# Predicted complex AGK-AHSA1-TIMM10B
Organism: Homo sapiens
Complex Portal accession: CPX-12285

Components:
- AHSA1 (Activator of 90 kDa heat shock protein ATPase homolog 1, UniProt O95433)
- AGK (Acylglycerol kinase, mitochondrial, UniProt Q53H12)
- TIMM10B (Mitochondrial import inner membrane translocase subunit Tim10 B, UniProt Q9Y5J6)

hu.MAP: huMAP3_09472.1
Evidence: machine learning method evidence used in automatic assertion (ECO:0008004)